Benzoate degradation - Paramuribaculum intestinale
KEGG pathway pii00362
Organism: Paramuribaculum intestinale (Prokaryotes > Bacteria > Bacteroidota > Paramuribaculum)
Genes are placed on KEGG's reference pathway by orthology. The organism may not use every step.
Only part of this genome's gene assignments is listed here.
Class: Metabolism > Xenobiotics biodegradation and metabolism

Reactions:
- 2-Hydroxymuconate <=> gamma-Oxalocrotonate (R03966, EC 5.3.2.6). Catalysed by 4-oxalocrotonate tautomerase: NF347_00625.
- Glutaconyl-1-CoA => Crotonoyl-CoA. Glutaconyl-1-CoA <=> Crotonoyl-CoA + CO2 (R03028, EC 1.3.8.6, 7.2.4.5). Catalysed by carboxybiotin decarboxylase: NF347_10090.
